AGORA2 Filifactor alocis ATCC 35896: Alanine and aspartate metabolism
Organism: Filifactor alocis ATCC 35896
8 reactions and 8 genes.

- L-alanine + glyoxylate → Glycine + Pyruvate in the cytosol. Alanine glyoxylate aminotransferase (irreversible) (EC 2.6.1.44), encoded by unknown gene and g.26890.CDS.1028.
- L-alanine ⇌ D-alanine in the cytosol. Alanine Racemase (EC 5.1.1.1), encoded by 546269.5.309.peg or 546269.5.979.peg.
- 2 D-alanine + ATP → ADP + D-Alanyl-D-alanine + H+ + phosphate in the cytosol. D-alanine--D-alanine ligase (EC 6.3.2.4), no gene assigned.
- N-acetyl-L-aspartate(2-) + H2O → Acetate + L-aspartate in the cytosol. N-Acetyl-L-Aspartate Amidohydrolase (EC 3.5.1.15), encoded by g.26890.CDS.1684.
- L-aspartate + ATP + Ammonium → AMP + L-asparagine + H+ + Diphosphate in the cytosol. asparagine synthetase (EC 6.3.1.1), encoded by 546269.5.174.peg.
- L-asparagine + H2O → L-aspartate + Ammonium in the cytosol. L-Asparagine Amidohydrolase / Cyanoamino Acid Metabolism / Nitrogen Metabolism Ec:3.5.1.1 Ec:3.5.1.38, encoded by 546269.5.1401_16.peg.
- L-aspartate → Fumarate + Ammonium in the cytosol. L-aspartase (EC 4.3.1.1), encoded by 546269.3.peg.418.
- 2-Oxoglutarate + L-aspartate ⇌ L-glutamate + Oxaloacetate in the cytosol. Aspartate Transaminase (EC 2.6.1.1), encoded by 546269.5.906.peg.